Clusters of the STRING functional association network
Organism: Bremia lactucae

Mixed, incl. Coated vesicle, and Putative GTP-ase activating proteins for the small GTPase, ARF: CCR75_002110, CCR75_001546, CCR75_001543, CCR75_000650, CCR75_008974, CCR75_002108, CCR75_005697, CCR75_007946, CCR75_008916, CCR75_006068, CCR75_006537, CCR75_004064, CCR75_006700, CCR75_006890, CCR75_007371, CCR75_003346, CCR75_000093, CCR75_006014, CCR75_004185, CCR75_008164, CCR75_003446, CCR75_000065, CCR75_008986, CCR75_000474, CCR75_004754, CCR75_003759, CCR75_003943, CCR75_001630, CCR75_003220, CCR75_000836, CCR75_007105, CCR75_002909, CCR75_005541, CCR75_002908, CCR75_001067, CCR75_000763, CCR75_006994, CCR75_001268, CCR75_007768, CCR75_009416, CCR75_001569, CCR75_006172, CCR75_000759, CCR75_003697, CCR75_006161, CCR75_002064, CCR75_006833, CCR75_003044, CCR75_007815, CCR75_007148
COPI-dependent Golgi-to-ER retrograde traffic, and ARF-like small GTPases: CCR75_001546, CCR75_001543, CCR75_000650, CCR75_008974, CCR75_005697, CCR75_006068, CCR75_006700, CCR75_006890, CCR75_003346, CCR75_000093, CCR75_006014, CCR75_004185, CCR75_008164, CCR75_003446, CCR75_000065, CCR75_000474, CCR75_004754, CCR75_003943, CCR75_000836, CCR75_000763, CCR75_001268, CCR75_009416, CCR75_001569, CCR75_006172, CCR75_003697, CCR75_002064, CCR75_007815
COPI vesicle coat, and emp24/gp25L/p24 family/GOLD: CCR75_001546, CCR75_001543, CCR75_000650, CCR75_005697, CCR75_006700, CCR75_006890, CCR75_003346, CCR75_000093, CCR75_006014, CCR75_004185, CCR75_003446, CCR75_000065, CCR75_000474, CCR75_003943, CCR75_000836, CCR75_002064
COPI vesicle coat, and emp24/gp25L/p24 family/GOLD: CCR75_001546, CCR75_000650, CCR75_005697, CCR75_006700, CCR75_006890, CCR75_006014, CCR75_004185, CCR75_000065, CCR75_000474, CCR75_000836, CCR75_002064
COPI vesicle coat: CCR75_000650, CCR75_005697, CCR75_006700, CCR75_000065, CCR75_000474, CCR75_000836
Putative GTP-ase activating proteins for the small GTPase, ARF: CCR75_008974, CCR75_004754, CCR75_000763, CCR75_009416, CCR75_001569
Mixed, incl. Cargo concentration in the ER, and Golgi Cisternae Pericentriolar Stack Reorganization: CCR75_002110, CCR75_002108, CCR75_008916, CCR75_006537, CCR75_004064, CCR75_008986, CCR75_003759, CCR75_001630, CCR75_003220, CCR75_007105, CCR75_002909, CCR75_005541, CCR75_002908, CCR75_006994, CCR75_007768, CCR75_000759, CCR75_006161, CCR75_006833, CCR75_003044
COPII vesicle coat, and Sec23-binding domain of Sec16: CCR75_002110, CCR75_008916, CCR75_004064, CCR75_008986, CCR75_005541, CCR75_006994, CCR75_000759, CCR75_006161, CCR75_006833, CCR75_003044
COPII-coated vesicle budding: CCR75_008986, CCR75_006994, CCR75_006161, CCR75_006833, CCR75_003044
Mannose binding, and Golgi Cisternae Pericentriolar Stack Reorganization: CCR75_002108, CCR75_003759, CCR75_003220, CCR75_007105, CCR75_002909, CCR75_002908, CCR75_007768
Mixed, incl. AP-type membrane coat adaptor complex, and Dynamin, GTPase: CCR75_006630, CCR75_009191, CCR75_005679, CCR75_005362, CCR75_004685, CCR75_005754, CCR75_008014, CCR75_009298, CCR75_009300, CCR75_009299, CCR75_007011, CCR75_009296, CCR75_000079, CCR75_008565, CCR75_006931, CCR75_007845, CCR75_000724, CCR75_009390, CCR75_008900, CCR75_002281, CCR75_004512, CCR75_002554, CCR75_006445, CCR75_007061, CCR75_007042, CCR75_007055, CCR75_006293, CCR75_000156, CCR75_007047, CCR75_002195, CCR75_005235, CCR75_004559, CCR75_004303, CCR75_004304, CCR75_007269, CCR75_003277, CCR75_008882, CCR75_003684, CCR75_007965, CCR75_007910, CCR75_002971, CCR75_005587, CCR75_006360, CCR75_001458
Mixed, incl. AP-type membrane coat adaptor complex, and Dynamin, GTPase: CCR75_006630, CCR75_009191, CCR75_005679, CCR75_005362, CCR75_005754, CCR75_008014, CCR75_009298, CCR75_009300, CCR75_009299, CCR75_007011, CCR75_009296, CCR75_000079, CCR75_006931, CCR75_000724, CCR75_009390, CCR75_008900, CCR75_002281, CCR75_004512, CCR75_002554, CCR75_006445, CCR75_007061, CCR75_007055, CCR75_000156, CCR75_007047, CCR75_002195, CCR75_005235, CCR75_004559, CCR75_004303, CCR75_004304, CCR75_007269, CCR75_003277, CCR75_008882, CCR75_007965, CCR75_007910, CCR75_002971, CCR75_005587, CCR75_006360, CCR75_001458
Mixed, incl. AP-type membrane coat adaptor complex, and Retromer complex: CCR75_006630, CCR75_009191, CCR75_005679, CCR75_005754, CCR75_008014, CCR75_009298, CCR75_009299, CCR75_007011, CCR75_000079, CCR75_006931, CCR75_000724, CCR75_008900, CCR75_002281, CCR75_004512, CCR75_002554, CCR75_006445, CCR75_007061, CCR75_007055, CCR75_000156, CCR75_007047, CCR75_005235, CCR75_004559, CCR75_004303, CCR75_007269, CCR75_003277, CCR75_008882, CCR75_007965, CCR75_007910, CCR75_002971, CCR75_005587, CCR75_006360, CCR75_001458
Mixed, incl. AP-type membrane coat adaptor complex, and Dynamin, GTPase: CCR75_006630, CCR75_009191, CCR75_005754, CCR75_008014, CCR75_009298, CCR75_009299, CCR75_007011, CCR75_000079, CCR75_006931, CCR75_000724, CCR75_004512, CCR75_002554, CCR75_006445, CCR75_007061, CCR75_007055, CCR75_000156, CCR75_007047, CCR75_004559, CCR75_004303, CCR75_007269, CCR75_003277, CCR75_008882, CCR75_007965, CCR75_007910, CCR75_002971, CCR75_005587, CCR75_006360
AP-type membrane coat adaptor complex, and Clathrin adaptor complex small chain: CCR75_006630, CCR75_009191, CCR75_005754, CCR75_008014, CCR75_009298, CCR75_009299, CCR75_007011, CCR75_006931, CCR75_004512, CCR75_002554, CCR75_007061, CCR75_004559, CCR75_004303, CCR75_007269, CCR75_003277, CCR75_008882, CCR75_007965, CCR75_007910, CCR75_002971, CCR75_005587
AP-type membrane coat adaptor complex, and Clathrin adaptor complex small chain: CCR75_006630, CCR75_009191, CCR75_008014, CCR75_007011, CCR75_006931, CCR75_004512, CCR75_002554, CCR75_004559, CCR75_004303, CCR75_007269, CCR75_003277, CCR75_007965, CCR75_007910, CCR75_002971, CCR75_005587
AP-type membrane coat adaptor complex, and Clathrin adaptor complex small chain: CCR75_009191, CCR75_008014, CCR75_006931, CCR75_004512, CCR75_002554, CCR75_004303, CCR75_007269, CCR75_003277, CCR75_007965, CCR75_005587
Clathrin binding, and DIX domain: CCR75_008014, CCR75_004512, CCR75_002554, CCR75_004303, CCR75_005587
Mixed, incl. Protein stabilization, and The FATC domain is named after FRAP, ATM, TRRAP C-terminal (PMID:10782091). The solution structure of the FATC domain suggests it plays a role in redox-dependent structural and cellular stability (PMID:15772072).: CCR75_006059, CCR75_008806, CCR75_003605, CCR75_006744, CCR75_002197, CCR75_001789
Retromer complex, and Vps5 C terminal like: CCR75_005679, CCR75_008900, CCR75_002281, CCR75_005235, CCR75_001458
Mixed, incl. Clathrin vesicle coat, and Linoleic acid metabolism: CCR75_004685, CCR75_008565, CCR75_007845, CCR75_007042, CCR75_003684
RAB geranylgeranylation, and RAB GEFs exchange GTP for GDP on RABs: CCR75_006637, CCR75_000614, CCR75_002111, CCR75_000207, CCR75_006853, CCR75_008064, CCR75_005439, CCR75_008743, CCR75_001903, CCR75_000072, CCR75_002148, CCR75_006208, CCR75_000073, CCR75_004547, CCR75_002168, CCR75_003467, CCR75_004184, CCR75_004183, CCR75_000462, CCR75_009124, CCR75_008123, CCR75_002231, CCR75_000368, CCR75_005284, CCR75_003483, CCR75_002000, CCR75_007509, CCR75_005723, CCR75_000540, CCR75_007863, CCR75_008283, CCR75_001266, CCR75_001077, CCR75_003714, CCR75_006722, CCR75_005918
RAB geranylgeranylation, and GDP dissociation inhibitor: CCR75_000614, CCR75_002111, CCR75_000207, CCR75_006853, CCR75_008064, CCR75_005439, CCR75_004547, CCR75_002168, CCR75_003467, CCR75_002231, CCR75_000368, CCR75_003483, CCR75_007509, CCR75_000540, CCR75_007863, CCR75_008283, CCR75_001077, CCR75_005918
RAB geranylgeranylation: CCR75_002111, CCR75_000207, CCR75_006853, CCR75_008064, CCR75_004547, CCR75_002168, CCR75_002231, CCR75_000368, CCR75_007509, CCR75_000540, CCR75_007863, CCR75_008283, CCR75_005918
Rab subfamily of small GTPases: CCR75_002111, CCR75_002231, CCR75_000540, CCR75_007863, CCR75_008283
RAB GEFs exchange GTP for GDP on RABs, and RAB geranylgeranylation: CCR75_006637, CCR75_008743, CCR75_001903, CCR75_000072, CCR75_002148, CCR75_006208, CCR75_000073, CCR75_004184, CCR75_004183, CCR75_000462, CCR75_009124, CCR75_008123, CCR75_005284, CCR75_002000, CCR75_005723, CCR75_001266, CCR75_003714, CCR75_006722
Mixed, incl. RAB geranylgeranylation, and Endocytic vesicle: CCR75_006637, CCR75_008743, CCR75_001903, CCR75_000072, CCR75_006208, CCR75_000073, CCR75_004184, CCR75_004183, CCR75_008123, CCR75_005284, CCR75_002000, CCR75_003714, CCR75_006722
Endocytic vesicle, and Domain present in VPS9: CCR75_006637, CCR75_004184, CCR75_004183, CCR75_002000, CCR75_006722
Protein localization to cell periphery, and Dimerisation and cyclophilin-binding domain of Mon2: CCR75_000816, CCR75_007456, CCR75_005157, CCR75_009291, CCR75_002348
TRAPP complex: CCR75_006065, CCR75_006088, CCR75_008833, CCR75_000286, CCR75_003937, CCR75_009334, CCR75_000559, CCR75_006101, CCR75_004711, CCR75_007909
TRAPP complex: CCR75_006065, CCR75_006088, CCR75_003937, CCR75_009334, CCR75_007909
Endosomal Sorting Complex Required For Transport (ESCRT), and Sealing of the nuclear envelope (NE) by ESCRT-III: CCR75_008914, CCR75_001685, CCR75_008608, CCR75_006811, CCR75_006539, CCR75_001580, CCR75_006086, CCR75_008001, CCR75_004247, CCR75_004785, CCR75_006786, CCR75_003465, CCR75_006569, CCR75_009156, CCR75_003230, CCR75_002269, CCR75_002548, CCR75_006033, CCR75_005542, CCR75_004651, CCR75_003155, CCR75_003678, CCR75_008749, CCR75_004001, CCR75_003205, CCR75_007656, CCR75_006843, CCR75_007548, CCR75_006236, CCR75_003026
Multivesicular body sorting pathway, and Sealing of the nuclear envelope (NE) by ESCRT-III: CCR75_008914, CCR75_001685, CCR75_006811, CCR75_006539, CCR75_006086, CCR75_008001, CCR75_003230, CCR75_002548, CCR75_005542, CCR75_003155, CCR75_003678, CCR75_008749, CCR75_004001, CCR75_007656, CCR75_006843, CCR75_007548
Snf7, and Multivesicular body: CCR75_008914, CCR75_006811, CCR75_006086, CCR75_002548, CCR75_003155, CCR75_006843
Ubiquitin-dependent protein catabolic process via the multivesicular body sorting pathway: CCR75_008001, CCR75_005542, CCR75_008749, CCR75_004001, CCR75_007656
RHOBTB3 ATPase cycle, and Thiol protease: CCR75_008608, CCR75_001580, CCR75_004785, CCR75_006786, CCR75_003465, CCR75_006569, CCR75_002269, CCR75_006033, CCR75_004651, CCR75_003205, CCR75_006236, CCR75_003026
Mixed, incl. Box C/D snoRNP assembly, and Conserved hypothetical ATP binding protein: CCR75_007576, CCR75_005910, CCR75_008030, CCR75_007185, CCR75_001824, CCR75_004116, CCR75_009780, CCR75_008584, CCR75_008583, CCR75_001230, CCR75_004641, CCR75_007261, CCR75_006499, CCR75_001075, CCR75_006912, CCR75_004263, CCR75_004700, CCR75_008848, CCR75_002944, CCR75_005928
Mixed, incl. Conserved hypothetical ATP binding protein, and Prefoldin subunit: CCR75_007576, CCR75_005910, CCR75_008030, CCR75_007185, CCR75_001824, CCR75_004116, CCR75_009780, CCR75_008584, CCR75_008583, CCR75_004641, CCR75_006499, CCR75_006912, CCR75_004700, CCR75_002944, CCR75_005928
Conserved hypothetical ATP binding protein, and Leucine carboxyl methyltransferase: CCR75_005910, CCR75_008030, CCR75_001824, CCR75_008584, CCR75_006912
Mixed, incl. Regulation of NF-kappa B signaling, and Sigma factor PP2C-like phosphatases: CCR75_005908, CCR75_000212, CCR75_004960, CCR75_004942, CCR75_007380, CCR75_005856, CCR75_005855, CCR75_004944, CCR75_005515, CCR75_008804, CCR75_000419, CCR75_008312, CCR75_000404, CCR75_009401, CCR75_000135, CCR75_006797, CCR75_006785, CCR75_004200, CCR75_008206, CCR75_003253, CCR75_004269, CCR75_004111, CCR75_005429, CCR75_009077, CCR75_004162, CCR75_000931, CCR75_000276, CCR75_003193, CCR75_007715, CCR75_007714, CCR75_000825, CCR75_001672, CCR75_002899, CCR75_009168, CCR75_009536, CCR75_005308, CCR75_009372, CCR75_002527, CCR75_002500, CCR75_008787, CCR75_004276, CCR75_000571, CCR75_006954, CCR75_003700, CCR75_003207, CCR75_004069, CCR75_007108, CCR75_001975
